Organism: Oryza nivara. Proteins placed by automatic annotation (unreviewed entries).

Member: zeaxanthin epoxidase (EC 1.14.15.21). Genes: ONIVA04G12480 (A0A0E0H1H7)
  all-trans-zeaxanthin + 4 reduced [2Fe-2S]-[ferredoxin] + 2 O2 + 4 H(+) = all-trans-violaxanthin + 4 oxidized [2Fe-2S]-[ferredoxin] + 2 H2O [RHEA:32443]

Pathway: abscisate biosynthesis (plant hormone biosynthesis) in Oryza nivara.
